L-phenylalanine biosynthesis in Sphingomonas horti

Class: Amino-acid biosynthesis. Proteins placed by automatic annotation (unreviewed entries).

Sub-pathway: phenylpyruvate from prephenate
Step 1 of 1: prephenate dehydratase (EC 4.2.1.51). Genes: GON01_12875 (A0A6I4J2B3)
  prephenate + H(+) = 3-phenylpyruvate + CO2 + H2O [RHEA:21648]
